Type II secretion/Type IV pili in Nonomuraea ATCC 55076

Genome GCF_002057455.1 (Actinomycetota); 2 of 27 orthologous groups present.

- GspO, Type II secretion system/type IV prepilin peptidase GspO/PulO/PilD (COG1989): BKM31_RS01755 (WP_196223964.1, 193 aa)
- PilF, Type IV pilus assembly pilotin PilF, contains TPR repeats (COG3063): BKM31_RS09225 (WP_080037750.1, 728 aa), BKM31_RS36245 (WP_080042408.1, 399 aa), BKM31_RS37240 (WP_155128472.1, 1078 aa), BKM31_RS54365 (WP_080045582.1, 788 aa), BKM31_RS58965 (WP_268967033.1, 463 aa)
Not found in this genome: EpsS (COG6003), FimT (COG4970), GspC (COG3031), GspD (COG1450), GspE (COG2804), GspF (COG1459), GspL (COG4972), GspM (COG3166), GspN (COG6001), GspO (COG2165), GspS (COG6002), ComE (COG4796), PulJ (COG4795), PilO (COG3167), FimV (COG3170), PilA (COG4969), PilE (COG4968), PilJ (COG6004), PilT (COG2805), PilV (COG4967), PilW (COG4966), PilX (COG4726), PilY1 (COG3419), PilX2 (COG6006), PilY2 (COG6005)
